A KEGG organism pathway
Organism: Heliorestis convoluta (Prokaryotes > Bacteria > Clostridia > Heliorestis)
Genes are placed on KEGG's reference pathway by orthology. The organism may not use every step.

## Reaction sequence 1
1) alpha-D-Glucose => alpha-D-Glucose 6-phosphate. ATP + alpha-D-Glucose <=> ADP + alpha-D-Glucose 6-phosphate (R01786, EC 2.7.1.2). Catalysed by glucokinase: FTV88_0034.
2) alpha-D-Glucose 6-phosphate <=> D-Fructose 6-phosphate (R13199, EC 5.3.1.9). Catalysed by glucose-6-phosphate isomerase: pgi (FTV88_0026).
3) D-Fructose 6-phosphate => D-Fructose 1,6-bisphosphate. ATP + D-Fructose 6-phosphate <=> ADP + D-Fructose 1,6-bisphosphate (R00756, EC 2.7.1.11). Catalysed by 6-phosphofructokinase 1: FTV88_0485; ATP-dependent phosphofructokinase / diphosphate-dependent phosphofructokinase: FTV88_0970.
4) D-Fructose 1,6-bisphosphate <=> Glycerone phosphate + D-Glyceraldehyde 3-phosphate (R01068, EC 4.1.2.13). Catalysed by fructose-bisphosphate aldolase, class II: fba (FTV88_0932).
5) Glycerone phosphate <=> D-Glyceraldehyde 3-phosphate. D-Glyceraldehyde 3-phosphate <=> Glycerone phosphate (R01015, EC 5.3.1.1). Catalysed by triosephosphate isomerase (TIM): tpiA (FTV88_0041).
6) D-Glyceraldehyde 3-phosphate <=> 3-Phospho-D-glyceroyl phosphate. D-Glyceraldehyde 3-phosphate + Orthophosphate + NAD+ <=> 3-Phospho-D-glyceroyl phosphate + NADH + H+ (R01061, EC 1.2.1.12). Catalysed by glyceraldehyde 3-phosphate dehydrogenase (phosphorylating): FTV88_0039, FTV88_0697.
7) 3-Phospho-D-glyceroyl phosphate <=> 3-Phospho-D-glycerate. ATP + 3-Phospho-D-glycerate <=> ADP + 3-Phospho-D-glyceroyl phosphate (R01512, EC 2.7.2.3). Catalysed by phosphoglycerate kinase: pgk (FTV88_0040).
8) 3-Phospho-D-glycerate <=> 2-Phospho-D-glycerate. 2-Phospho-D-glycerate <=> 3-Phospho-D-glycerate (R01518, EC 5.4.2.12). Catalysed by 2,3-bisphosphoglycerate-independent phosphoglycerate mutase: FTV88_0042, FTV88_0035.
9) 2-Phospho-D-glycerate <=> Phosphoenolpyruvate. 2-Phospho-D-glycerate <=> Phosphoenolpyruvate + H2O (R00658, EC 4.2.1.11). Catalysed by enolase 1/2/3: eno (FTV88_0043).
10) Phosphoenolpyruvate => Pyruvate. ATP + Pyruvate <=> ADP + Phosphoenolpyruvate (R00200, EC 2.7.1.40). Catalysed by pyruvate kinase: FTV88_2573, FTV88_3363, FTV88_0483.

## Further reactions
* D-Fructose 1,6-bisphosphate => D-Fructose 6-phosphate. D-Fructose 1,6-bisphosphate + H2O <=> D-Fructose 6-phosphate + Orthophosphate (R00762, EC 3.1.3.11). Catalysed by fructose-1,6-bisphosphatase II: glpX (FTV88_0934).
* Pyruvate <=> Acetyl-CoA. 2 Reduced ferredoxin + Acetyl-CoA + CO2 + 2 H+ <=> 2 Oxidized ferredoxin + Pyruvate + CoA (R01196, EC 1.2.7.11). Catalysed by 2-oxoglutarate/2-oxoacid ferredoxin oxidoreductase subunit alpha: FTV88_0329, vorB (FTV88_3215), FTV88_2562; 2-oxoglutarate/2-oxoacid ferredoxin oxidoreductase subunit beta: FTV88_2563, korB (FTV88_0328), FTV88_3216.
* beta-D-Glucose => beta-D-Glucose 6-phosphate. ATP + beta-D-Glucose <=> ADP + beta-D-Glucose 6-phosphate (R01600, EC 2.7.1.2). Catalysed by glucokinase: FTV88_0034.
* alpha-D-Glucose 6-phosphate <=> beta-D-Glucose 6-phosphate (R02739, EC 5.3.1.9). Catalysed by glucose-6-phosphate isomerase: pgi.
* alpha-D-Glucose 6-phosphate <=> beta-D-Fructose 6-phosphate (R02740, EC 5.3.1.9). Catalysed by glucose-6-phosphate isomerase: pgi.
* D-Fructose 6-phosphate <=> D-Fructose 1,6-bisphosphate. Diphosphate + D-Fructose 6-phosphate <=> Orthophosphate + D-Fructose 1,6-bisphosphate (R00764, EC 2.7.1.90). Catalysed by ATP-dependent phosphofructokinase / diphosphate-dependent phosphofructokinase: FTV88_0970.
* Pyruvate <=> Phosphoenolpyruvate. ATP + Pyruvate + Orthophosphate <=> AMP + Phosphoenolpyruvate + Diphosphate (R00206, EC 2.7.9.1). Catalysed by pyruvate, orthophosphate dikinase: ppdK (FTV88_1784).
* Acetate => Acetyl-CoA. ATP + Acetate + CoA <=> AMP + Diphosphate + Acetyl-CoA (R00235, EC 6.2.1.1). Catalysed by acetyl-CoA synthetase: acsA (FTV88_0870), acs (FTV88_0994).
* Ethanol <=> Acetaldehyde. Ethanol + NAD+ <=> Acetaldehyde + NADH + H+ (R00754, EC 1.1.1.1). Catalysed by acetaldehyde dehydrogenase / alcohol dehydrogenase: FTV88_1494; alcohol dehydrogenase: FTV88_2264.

Name of this pathway: Glycolysis / Gluconeogenesis - Heliorestis convoluta
KEGG pathway hcv00010
Class: Metabolism > Carbohydrate metabolism

## Modules complete in this genome
* Glycolysis, core module involving three-carbon compounds (M00002)
* Glycolysis (Embden-Meyerhof pathway), glucose => pyruvate (M00001)
